NAD(+) biosynthesis in Enterococcus dispar ATCC 51266

Class: Cofactor biosynthesis. Proteins placed by automatic annotation (unreviewed entries).

Sub-pathway: nicotinate D-ribonucleotide from nicotinate
Step 1 of 1: nicotinate phosphoribosyltransferase (EC 6.3.4.21). Genes: OMK_00119 (S0KXK2)
  5-phospho-alpha-D-ribose 1-diphosphate + nicotinate + ATP + H2O = nicotinate beta-D-ribonucleotide + ADP + phosphate + diphosphate [RHEA:36163]

Sub-pathway: deamido-NAD(+) from nicotinate D-ribonucleotide
Step 1 of 1: nicotinate-nucleotide adenylyltransferase (EC 2.7.7.18). Genes: nadD (OMK_00944, S0KCE9)
  nicotinate beta-D-ribonucleotide + ATP + H(+) = deamido-NAD(+) + diphosphate [RHEA:22860]

Sub-pathway: NAD(+) from deamido-NAD(+) (ammonia route)
Step 1 of 1: NAD(+) synthase (EC 6.3.1.5). Genes: nadE (OMK_00120, S0KGW7)
  deamido-NAD(+) + NH4(+) + ATP = AMP + diphosphate + NAD(+) + H(+) [RHEA:21188]
